D-myo-inositol-5-phosphate metabolism

Organism: Kalanchoe laxiflora
Source: KlaxifloraCyc enzyme list, placed on PMN pathways by enzyme name (computationally predicted pathway/genome database)

Reactions in order:
1. a 1-phosphatidyl-1D-myo-inositol 4,5-bisphosphate + H2O => a 1-phosphatidyl-1D-myo-inositol 5-phosphate + phosphate (EC 3.1.3.78; RXN-9779)
   no enzyme is linked to this step in the database
   follows step 3
2. 1-phosphatidyl-1D-myo-inositol 3,5-bisphosphate + H2O => a 1-phosphatidyl-1D-myo-inositol 5-phosphate + phosphate (EC 3.1.3.95; RXN-10958)
   enzyme: phosphatidylinositol-3,5-bisphosphate 3-phosphatase, encoded by Kalax.0100s0054, Kalax.0228s0032, Kalax.0131s0004, Kalax.0123s0041
3. a 1-phosphatidyl-1D-myo-inositol 5-phosphate + ATP => a 1-phosphatidyl-1D-myo-inositol 4,5-bisphosphate + ADP + H+ (EC 2.7.1.149; 2.7.1.149-RXN)
   no enzyme is linked to this step in the database
   follows step 1
4. a 1-phosphatidyl-1D-myo-inositol 4,5-bisphosphate + H2O => a 1,2-diacyl-sn-glycerol + D-myo-inositol (1,4,5)-trisphosphate + H+ (EC 3.1.4.11; 3.1.4.11-RXN)
   enzyme: 1-phosphatidylinositol-4,5-bisphosphate phosphodiesterase, encoded by Kalax.0497s0020, Kalax.0049s0096, Kalax.0170s0064, Kalax.1451s0001, Kalax.0009s0204, Kalax.0527s0021, Kalax.0136s0076, Kalax.1149s0002, Kalax.0034s0060, Kalax.0034s0061, Kalax.0006s0050, Kalax.1696s0001, Kalax.1322s0006, Kalax.0015s0011, Kalax.0582s0011, Kalax.0493s0049, Kalax.0030s0121

Genes (21): Kalax.0100s0054, Kalax.0228s0032, Kalax.0131s0004, Kalax.0123s0041, Kalax.0497s0020, Kalax.0049s0096, Kalax.0170s0064, Kalax.1451s0001, Kalax.0009s0204, Kalax.0527s0021, Kalax.0136s0076, Kalax.1149s0002, Kalax.0034s0060, Kalax.0034s0061, Kalax.0006s0050, Kalax.1696s0001, Kalax.1322s0006, Kalax.0015s0011, Kalax.0582s0011, Kalax.0493s0049, Kalax.0030s0121

Identifier: PWY-6367
Pathway class: Cyclitol Biosynthesis; Phospholipid Biosynthesis
Linked pathways: 1-phosphatidyl-1D-myo-inositol 3,5-bisphosphate -> 3-phosphoinositide biosynthesis; D-myo-inositol (1,4,5)-trisphosphate -> D-myo-inositol (1,4,5)-trisphosphate degradation -> D-myo-inositol (1,3,4)-trisphosphate biosynthesis
Evidence in the reference record: experimental
References: PMID 18774718

Summary (from the reference record of this pathway):
General Background myo-Inositol-containing phospholipids play an important role in the control of cellular functions within eukaryotic cells, being part of the intracellular signal transductions pathways from various regulators, including hormones, neurotransmitters, growth factors, and serum [PMID 164246]. When these regulators interact with their receptors in cell membranes, they induce the hydrolysis of certain phosphoinositides to produce second messenger molecules. phosphatidylinositol 5-phosphate was discovered in 1997 in mammalian fibroblasts as a source for phosphatidylinositol 4,5-bisphosphate [PMID 9367159], and is still considered the least-characterized member of the phosphoinositol family. It is believed to play a role as a regulator of membrane trafficking [PMID 18774718]. The best established pathway for the synthesis of phosphatidylinositol 5-phosphate is the dephosphorylation of 1-phosphatidyl-1D-myo-inositol 3,5-bisphosphate, catalyzed by a number of myotubularin-related phosphatases, such as MTMR3 [PMID 11676921] and MTMR14 [PMID 17008356]. Another source for the compound is the removal of the 4-phosphate group from a 1-phosphatidyl-1D-myo-inositol 4,5-bisphosphate by either of two dedicated phsphatases, encoded by TMEM55A and TMEM55B [PMID 16365287]. It has been shown that phosphatidylinositol 5-phosphate is phosphorylated to a 1-phosphatidyl-1D-myo-inositol 4,5-bisphosphate by phosphatidylinositol-5-phosphate 4-kinase, encoded by PIP4K2A [PMID 9367159]. However, the concentration of phosphatidylinositol 5-phosphate in the cell is very low (about 2% of phosphatidylinositol 4-phosphate), and thus it is unlikely that its main role is as a source of a 1-phosphatidyl-1D-myo-inositol 4,5-bisphosphate biosynthesis. However, the exact role of this compound in the cell is still unknown.
